Organism: Evansella cellulosilytica DSM 2522, genome GCF_000177235.2 (Bacilli); 3 of 4 orthologous groups of one pathway present.

- ProB, Glutamate 5-kinase (COG0263; EC 2.7.2.11): BCELL_RS10030 (WP_013488604.1, 368 aa)
  L-glutamate + ATP = L-glutamyl 5-phosphate + ADP
- ProA, Gamma-glutamyl phosphate reductase (COG0014; EC 1.2.1.41): BCELL_RS10025 (WP_013488603.1, 415 aa)
  L-glutamate 5-semialdehyde + phosphate + NADP(+) = L-glutamyl 5-phosphate + NADPH + H(+)
- ProC, Pyrroline-5-carboxylate reductase (COG0345; EC 1.5.1.2): BCELL_RS07935 (WP_013488174.1, 283 aa), BCELL_RS08885 (WP_013488365.1, 273 aa), BCELL_RS16345 (WP_013489884.1, 266 aa)
  (1) L-proline + NAD(+) = (S)-1-pyrroline-5-carboxylate + NADH + 2 H(+). (2) L-proline + NADP(+) = (S)-1-pyrroline-5-carboxylate + NADPH + 2 H(+)
Not found in this genome: OCDMu (COG2423)

Pathway or system: Proline biosynthesis.
